L-phenylalanine biosynthesis in Stappia albiluteola

Class: Amino-acid biosynthesis. Proteins placed by automatic annotation (unreviewed entries).

Sub-pathway: phenylpyruvate from prephenate
Step 1 of 1: prephenate dehydratase (EC 4.2.1.51). Genes: H2509_03050 (A0A839A923)
  prephenate + H(+) = 3-phenylpyruvate + CO2 + H2O [RHEA:21648]
